Pathway: Aminobenzoate degradation - Streptomyces castrisilvae
KEGG pathway scat00627
Organism: Streptomyces castrisilvae (Prokaryotes > Bacteria > Actinomycetota > Streptomyces)
The steps and any description are KEGG's general ones. This genome's genes are matched to them by orthology.
Only part of this genome's gene assignments is listed here.
Class: Metabolism > Xenobiotics biodegradation and metabolism

Reactions
* Benzoyl phosphate => Benzoate. Benzoyl phosphate + H2O <=> Benzoate + Orthophosphate (R01421, EC 3.6.1.7). Catalysed by acylphosphatase: P8A18_25240.
